L-phenylalanine degradation in Rhizobium chutanense

Class: Amino-acid degradation. Proteins placed by automatic annotation (unreviewed entries).

Sub-pathway: acetoacetate and fumarate from L-phenylalanine
Step 1 of 6: phenylalanine 4-monooxygenase (EC 1.14.16.1). Genes: CO666_20295 (A0A2A6J8Q9)
  (6R)-L-erythro-5,6,7,8-tetrahydrobiopterin + L-phenylalanine + O2 = (4aS,6R)-4a-hydroxy-L-erythro-5,6,7,8-tetrahydrobiopterin + L-tyrosine [RHEA:20273]
Step 4 of 6: homogentisate 1,2-dioxygenase (EC 1.13.11.5). Genes: hmgA (CO666_20315, A0A2A6J8C7)
  homogentisate + O2 = 4-maleylacetoacetate + H(+) [RHEA:15449]
